Sucrose metabolism in Manihot esculenta

Class: Glycan biosynthesis. Proteins placed by automatic annotation (unreviewed entries).

Other members. Genes: SUT1 (Q1WLP1), SUT4-2 (Q1WLP3), SUT4-1 (Q1WLP4), SUT1b (A0A219UYP6), SUT4a (A0A219UYP7), SUT4b (A0A219UYQ9), SUT1a (A0A219UYS5), MANES_18G099400v8 (A0A2C9U1Z3), MANES_05G186600v8 (A0A2C9VXL2), MANES_02G190300v8 (A0A2C9WGR8)
